L-lysine degradation via saccharopine pathway in Polaribacter filamentus

Class: Amino-acid degradation. Proteins placed by automatic annotation (unreviewed entries).

Sub-pathway: glutaryl-CoA from L-lysine
Step 6 of 6: dihydrolipoyllysine-residue succinyltransferase (EC 2.3.1.61). Genes: BST83_17645 (A0A2S7KKJ6)
  N(6)-[(R)-dihydrolipoyl]-L-lysyl-[protein] + succinyl-CoA = N(6)-[(R)-S(8)-succinyldihydrolipoyl]-L-lysyl-[protein] + CoA [RHEA:15213]
